Pathway: Pinene, camphor and geraniol degradation - Vibrio europaeus
KEGG pathway veu00907
Organism: Vibrio europaeus (Prokaryotes > Bacteria > other Gammaproteobacteria > Vibrio)
Genes are placed on KEGG's reference pathway by orthology. The organism may not use every step.
Class: Metabolism > Metabolism of terpenoids and polyketides

Reactions:
3-Hydroxy-3-(4-methylpent-3-en-1-yl)glutaryl-CoA => 7-Methyl-3-oxo-6-octenoyl-CoA. 3-Hydroxy-3-(4-methylpent-3-en-1-yl)glutaryl-CoA <=> 7-Methyl-3-oxo-6-octenoyl-CoA + Acetate (R08090, EC 4.1.3.4). Catalysed by hydroxymethylglutaryl-CoA lyase: IXK98_06890.
7-Methyl-3-oxo-6-octenoyl-CoA => 5-Methylhex-4-enoyl-CoA. 7-Methyl-3-oxo-6-octenoyl-CoA + CoA <=> 5-Methylhex-4-enoyl-CoA + Acetyl-CoA (R08091, EC 2.3.1.16). Catalysed by acetyl-CoA acyltransferase: fadA (IXK98_08575), fadI (IXK98_13280).
(2E)-5-Methylhexa-2,4-dienoyl-CoA => 3-Hydroxy-5-methylhex-4-enoyl-CoA. (2E)-5-Methylhexa-2,4-dienoyl-CoA + H2O <=> 3-Hydroxy-5-methylhex-4-enoyl-CoA (R08093, EC 4.2.1.17). Catalysed by 3-hydroxyacyl-CoA dehydrogenase / enoyl-CoA hydratase / 3-hydroxybutyryl-CoA epimerase: fadJ (IXK98_13285); 3-hydroxyacyl-CoA dehydrogenase / enoyl-CoA hydratase / 3-hydroxybutyryl-CoA epimerase / enoyl-CoA isomerase: fadB (IXK98_08570).
3-Hydroxy-5-methylhex-4-enoyl-CoA => 5-Methyl-3-oxo-4-hexenoyl-CoA. 3-Hydroxy-5-methylhex-4-enoyl-CoA + NAD+ <=> 5-Methyl-3-oxo-4-hexenoyl-CoA + NADH + H+ (R08094, EC 1.1.1.35). Catalysed by 3-hydroxyacyl-CoA dehydrogenase / enoyl-CoA hydratase / 3-hydroxybutyryl-CoA epimerase: fadJ; 3-hydroxyacyl-CoA dehydrogenase / enoyl-CoA hydratase / 3-hydroxybutyryl-CoA epimerase / enoyl-CoA isomerase: fadB.
5-Methyl-3-oxo-4-hexenoyl-CoA => 3-Methylcrotonyl-CoA. 5-Methyl-3-oxo-4-hexenoyl-CoA + CoA <=> 3-Methylcrotonyl-CoA + Acetyl-CoA (R08095, EC 2.3.1.16). Catalysed by acetyl-CoA acyltransferase: fadA, fadI.
cis-2-Methyl-5-isopropylhexa-2,5-dienoyl-CoA => 3-Hydroxy-2,6-dimethyl-5-methylene-heptanoyl-CoA. cis-2-Methyl-5-isopropylhexa-2,5-dienoyl-CoA + H2O <=> 3-Hydroxy-2,6-dimethyl-5-methylene-heptanoyl-CoA (R06411, EC 4.2.1.17). Catalysed by 3-hydroxyacyl-CoA dehydrogenase / enoyl-CoA hydratase / 3-hydroxybutyryl-CoA epimerase: fadJ; 3-hydroxyacyl-CoA dehydrogenase / enoyl-CoA hydratase / 3-hydroxybutyryl-CoA epimerase / enoyl-CoA isomerase: fadB.
trans-2-Methyl-5-isopropylhexa-2,5-dienoyl-CoA => 3-Hydroxy-2,6-dimethyl-5-methylene-heptanoyl-CoA. trans-2-Methyl-5-isopropylhexa-2,5-dienoyl-CoA + H2O <=> 3-Hydroxy-2,6-dimethyl-5-methylene-heptanoyl-CoA (R06412, EC 4.2.1.17). Catalysed by 3-hydroxyacyl-CoA dehydrogenase / enoyl-CoA hydratase / 3-hydroxybutyryl-CoA epimerase: fadJ; 3-hydroxyacyl-CoA dehydrogenase / enoyl-CoA hydratase / 3-hydroxybutyryl-CoA epimerase / enoyl-CoA isomerase: fadB.
